Organism: Echidnella lutea. Proteins placed by automatic annotation (unreviewed entries).

Sub-pathway: GMP from XMP (L-Gln route)
Step 1 of 1: GMP synthase (glutamine-hydrolyzing) (EC 6.3.5.2). Genes: guaA (SAMN05421640_3645, A0A239M7C9)
  XMP + L-glutamine + ATP + H2O = GMP + L-glutamate + AMP + diphosphate + 2 H(+) [RHEA:11680]

Pathway: GMP biosynthesis (purine metabolism) in Echidnella lutea.
